# Purine metabolism - Mesobacillus subterraneus
KEGG pathway msut00230
Organism: Mesobacillus subterraneus (Prokaryotes > Bacteria > Bacilli > Mesobacillus)
Projected from a reference pathway through KEGG orthologs, so not all of it need apply to this organism.
Class: Metabolism > Nucleotide metabolism

[Guanine ribonucleotide biosynthesis, IMP => GDP,GTP (module M00050, complete in this genome)]
1) IMP => Xanthosine 5'-phosphate. IMP + NAD+ + H2O <=> Xanthosine 5'-phosphate + NADH + H+ (R01130, EC 1.1.1.205). Catalysed by IMP dehydrogenase: guaB (LC048_22960).
2) Xanthosine 5'-phosphate => GMP. ATP + Xanthosine 5'-phosphate + Ammonia <=> AMP + Diphosphate + GMP (R01230, EC 6.3.5.2). Catalysed by GMP synthase (glutamine-hydrolysing): guaA (LC048_21505). Alternatively: ATP + Xanthosine 5'-phosphate + L-Glutamine + H2O <=> AMP + Diphosphate + GMP + L-Glutamate (R01231, EC 6.3.5.2). Catalysed by GMP synthase (glutamine-hydrolysing): guaA.
3) GMP <=> GDP. ATP + GMP <=> ADP + GDP (R00332, EC 2.7.4.8). Catalysed by guanylate kinase: gmk (LC048_13185).
4) GDP <=> GTP. ATP + GDP <=> ADP + GTP (R00330, EC 2.7.4.6). Catalysed by nucleoside-diphosphate kinase: ndk (LC048_06495).

[Adenine ribonucleotide biosynthesis, IMP => ADP,ATP (module M00049, complete in this genome)]
1) IMP => N6-(1,2-Dicarboxyethyl)-AMP. GTP + IMP + L-Aspartate <=> GDP + Orthophosphate + N6-(1,2-Dicarboxyethyl)-AMP (R01135, EC 6.3.4.4). Catalysed by adenylosuccinate synthase: LC048_23175.
2) N6-(1,2-Dicarboxyethyl)-AMP => AMP. N6-(1,2-Dicarboxyethyl)-AMP <=> Fumarate + AMP (R01083, EC 4.3.2.2). Catalysed by adenylosuccinate lyase: purB (LC048_21415).
3) AMP <=> ADP. ATP + AMP <=> 2 ADP (R00127, EC 2.7.4.3). Catalysed by adenylate kinase: LC048_22190.
4) ADP <=> ATP. ATP + NDP <=> ADP + Nucleoside triphosphate (R00331, EC 2.7.4.6). Catalysed by nucleoside-diphosphate kinase: ndk.

[Deoxyribonucleotide biosynthesis, ADP/GDP/CDP/UDP => dATP/dGTP/dCTP/dUTP (module M00053, complete in this genome)]
1) ADP => dADP. dADP + Thioredoxin disulfide + H2O <=> Thioredoxin + ADP (R02017, EC 1.17.4.1). Catalysed by ribonucleoside-diphosphate reductase alpha chain: LC048_20610; ribonucleoside-diphosphate reductase beta chain: LC048_20605.
2) dADP <=> dATP. ATP + dADP <=> ADP + dATP (R01137, EC 2.7.4.6). Catalysed by nucleoside-diphosphate kinase: ndk.
3) New starting compound: GDP => dGDP. dGDP + Thioredoxin disulfide + H2O <=> GDP + Thioredoxin (R02019, EC 1.17.4.1). Catalysed by ribonucleoside-diphosphate reductase alpha chain: LC048_20610; ribonucleoside-diphosphate reductase beta chain: LC048_20605.
4) dGDP <=> dGTP. ATP + dGDP <=> ADP + dGTP (R01857, EC 2.7.4.6). Catalysed by nucleoside-diphosphate kinase: ndk.
5) New starting compound: CDP => dCDP. dCDP + Thioredoxin disulfide + H2O <=> Thioredoxin + CDP (R02024, EC 1.17.4.1). Catalysed by ribonucleoside-diphosphate reductase alpha chain: LC048_20610; ribonucleoside-diphosphate reductase beta chain: LC048_20605.
6) dCDP => dCTP. ATP + dCDP <=> ADP + dCTP (R02326, EC 2.7.4.6). Catalysed by nucleoside-diphosphate kinase: ndk.
7) New starting compound: UDP => dUDP. dUDP + Thioredoxin disulfide + H2O <=> Thioredoxin + UDP (R02018, EC 1.17.4.1). Catalysed by ribonucleoside-diphosphate reductase alpha chain: LC048_20610; ribonucleoside-diphosphate reductase beta chain: LC048_20605.
8) dUDP => dUTP. ATP + dUDP <=> ADP + dUTP (R02331, EC 2.7.4.6). Catalysed by nucleoside-diphosphate kinase: ndk.

[De novo purine biosynthesis, PRPP + glutamine => IMP (module M00048, partly present)]
1) 5-Phospho-alpha-D-ribose 1-diphosphate + L-Glutamine => 5-Phosphoribosylamine. 5-Phosphoribosylamine + Diphosphate + L-Glutamate <=> L-Glutamine + 5-Phospho-alpha-D-ribose 1-diphosphate + H2O (R01072, EC 2.4.2.14). Catalysed by amidophosphoribosyltransferase: purF (LC048_21390).
2) 5-Phosphoribosylamine => 5'-Phosphoribosylglycinamide. Reaction R04144. No gene is listed for this step.
3) 5'-Phosphoribosylglycinamide => 5'-Phosphoribosyl-N-formylglycinamide. 10-Formyltetrahydrofolate + 5'-Phosphoribosylglycinamide <=> Tetrahydrofolate + 5'-Phosphoribosyl-N-formylglycinamide (R04325, EC 2.1.2.2). Catalysed by phosphoribosylglycinamide formyltransferase 1: purN (LC048_21380).
4) 5'-Phosphoribosyl-N-formylglycinamide => 2-(Formamido)-N1-(5'-phosphoribosyl)acetamidine. ATP + 5'-Phosphoribosyl-N-formylglycinamide + L-Glutamine + H2O <=> ADP + Orthophosphate + 2-(Formamido)-N1-(5'-phosphoribosyl)acetamidine + L-Glutamate (R04463, EC 6.3.5.3). Catalysed by phosphoribosylformylglycinamidine synthase subunit PurS: purS (LC048_21405); phosphoribosylformylglycinamidine synthase subunit PurQ / glutaminase: purQ (LC048_21400); phosphoribosylformylglycinamidine synthase subunit PurL: purL (LC048_21395).
5) 2-(Formamido)-N1-(5'-phosphoribosyl)acetamidine => Aminoimidazole ribotide. ATP + 2-(Formamido)-N1-(5'-phosphoribosyl)acetamidine <=> ADP + Orthophosphate + Aminoimidazole ribotide (R04208, EC 6.3.3.1). Catalysed by phosphoribosylformylglycinamidine cyclo-ligase: purM (LC048_21385).
6) Aminoimidazole ribotide => 5-Carboxyamino-1-(5-phospho-D-ribosyl)imidazole. Reaction R07404. No gene is listed for this step.
7) 5-Carboxyamino-1-(5-phospho-D-ribosyl)imidazole <=> 1-(5-Phospho-D-ribosyl)-5-amino-4-imidazolecarboxylate (R07405, EC 5.4.99.18). Catalysed by 5-(carboxyamino)imidazole ribonucleotide mutase: purE (LC048_21425).
8) 1-(5-Phospho-D-ribosyl)-5-amino-4-imidazolecarboxylate <=> 1-(5'-Phosphoribosyl)-5-amino-4-(N-succinocarboxamide)-imidazole. ATP + 1-(5-Phospho-D-ribosyl)-5-amino-4-imidazolecarboxylate + L-Aspartate <=> ADP + Orthophosphate + 1-(5'-Phosphoribosyl)-5-amino-4-(N-succinocarboxamide)-imidazole (R04591, EC 6.3.2.6). Catalysed by phosphoribosylaminoimidazole-succinocarboxamide synthase: LC048_21410.
9) 1-(5'-Phosphoribosyl)-5-amino-4-(N-succinocarboxamide)-imidazole <=> 1-(5'-Phosphoribosyl)-5-amino-4-imidazolecarboxamide. 1-(5'-Phosphoribosyl)-5-amino-4-(N-succinocarboxamide)-imidazole <=> Fumarate + 1-(5'-Phosphoribosyl)-5-amino-4-imidazolecarboxamide (R04559, EC 4.3.2.2). Catalysed by adenylosuccinate lyase: purB.
10) 1-(5'-Phosphoribosyl)-5-amino-4-imidazolecarboxamide => 1-(5'-Phosphoribosyl)-5-formamido-4-imidazolecarboxamide. 10-Formyltetrahydrofolate + 1-(5'-Phosphoribosyl)-5-amino-4-imidazolecarboxamide <=> Tetrahydrofolate + 1-(5'-Phosphoribosyl)-5-formamido-4-imidazolecarboxamide (R04560, EC 2.1.2.3). Catalysed by phosphoribosylaminoimidazolecarboxamide formyltransferase / IMP cyclohydrolase: purH (LC048_21375).
11) 1-(5'-Phosphoribosyl)-5-formamido-4-imidazolecarboxamide <=> IMP. IMP + H2O <=> 1-(5'-Phosphoribosyl)-5-formamido-4-imidazolecarboxamide (R01127, EC 3.5.4.10). Catalysed by phosphoribosylaminoimidazolecarboxamide formyltransferase / IMP cyclohydrolase: purH.

[Adenine ribonucleotide degradation, AMP => Urate (module M00958, partly present)]
1) AMP => IMP. Reaction R00181. No gene is listed for this step.
2) IMP => Inosine. IMP + H2O <=> Inosine + Orthophosphate (R01126, EC 3.1.3.5). Catalysed by 2',3'-cyclic-nucleotide 2'-phosphodiesterase / 3'-nucleotidase / 5'-nucleotidase: LC048_00340.
3) From the substrate of step 1: AMP => Adenosine. AMP + H2O <=> Adenosine + Orthophosphate (R00183, EC 3.1.3.5). Catalysed by 2',3'-cyclic-nucleotide 2'-phosphodiesterase / 3'-nucleotidase / 5'-nucleotidase: LC048_00340.
4) Adenosine => Inosine. Adenosine + H2O <=> Inosine + Ammonia (R01560, EC 3.5.4.4). Catalysed by purine-nucleoside/S-methyl-5'-thioadenosine phosphorylase / adenosine deaminase: pgeF (LC048_13315).
5) Inosine <=> Hypoxanthine. Inosine + Orthophosphate <=> Hypoxanthine + alpha-D-Ribose 1-phosphate (R01863, EC 2.4.2.1). Catalysed by purine-nucleoside phosphorylase: LC048_06050; purine-nucleoside phosphorylase: deoD (LC048_07610); purine-nucleoside/S-methyl-5'-thioadenosine phosphorylase / adenosine deaminase: pgeF.
6) Hypoxanthine => Xanthine. Reaction R01768 or R01769. No gene is listed for this step.
7) Xanthine => Urate. Reaction R02103 or R02107. No gene is listed for this step.

[Guanine ribonucleotide degradation, GMP => Urate (module M00959, partly present)]
1) GMP => Guanosine. GMP + H2O <=> Guanosine + Orthophosphate (R01227, EC 3.1.3.5). Catalysed by 2',3'-cyclic-nucleotide 2'-phosphodiesterase / 3'-nucleotidase / 5'-nucleotidase: LC048_00340.
2) Guanosine <=> Guanine. Guanosine + Orthophosphate <=> Guanine + alpha-D-Ribose 1-phosphate (R02147, EC 2.4.2.1). Catalysed by purine-nucleoside phosphorylase: LC048_06050; purine-nucleoside phosphorylase: deoD; purine-nucleoside/S-methyl-5'-thioadenosine phosphorylase / adenosine deaminase: pgeF.
3) Guanine => Xanthine. Reaction R01676. No gene is listed for this step.
4) Xanthine => Urate. Reaction R02103 or R02107. No gene is listed for this step.

[Further reactions]
* D-Ribose 5-phosphate => 5-Phospho-alpha-D-ribose 1-diphosphate. ATP + D-Ribose 5-phosphate <=> AMP + 5-Phospho-alpha-D-ribose 1-diphosphate (R01049, EC 2.7.6.1). Catalysed by ribose-phosphate pyrophosphokinase: LC048_22715.
* 1-(5'-Phosphoribosyl)-5-amino-4-imidazolecarboxamide <=> 5-Amino-4-imidazolecarboxyamide. 1-(5'-Phosphoribosyl)-5-amino-4-imidazolecarboxamide + Diphosphate <=> 5-Amino-4-imidazolecarboxyamide + 5-Phospho-alpha-D-ribose 1-diphosphate (R04378, EC 2.4.2.7). Catalysed by adenine phosphoribosyltransferase: LC048_04615.
* Adenine => Hypoxanthine. Adenine + H2O <=> Hypoxanthine + Ammonia (R01244, EC 3.5.4.2). Catalysed by adenine deaminase: LC048_21360.
* Hypoxanthine => IMP. IMP + Diphosphate <=> Hypoxanthine + 5-Phospho-alpha-D-ribose 1-diphosphate (R01132, EC 2.4.2.8). Catalysed by hypoxanthine phosphoribosyltransferase: hpt (LC048_22615).
* Adenine <=> Deoxyadenosine. Deoxyadenosine + Orthophosphate <=> Adenine + 2-Deoxy-D-ribose 1-phosphate (R02557, EC 2.4.2.1). Catalysed by purine-nucleoside phosphorylase: LC048_06050; purine-nucleoside phosphorylase: deoD.
* Deoxyadenosine => dAMP. ATP + Deoxyadenosine <=> ADP + dAMP (R02089, EC 2.7.1.76). Catalysed by deoxyadenosine/deoxycytidine kinase: LC048_22930.
* dAMP <=> dADP. ATP + dAMP <=> ADP + dADP (R01547, EC 2.7.4.3). Catalysed by adenylate kinase: LC048_22190.
* dAMP <=> Deoxyadenosine. dAMP + H2O <=> Deoxyadenosine + Orthophosphate (R02088, EC 3.1.3.5). Catalysed by 2',3'-cyclic-nucleotide 2'-phosphodiesterase / 3'-nucleotidase / 5'-nucleotidase: LC048_00340.
* Deoxyinosine <=> Hypoxanthine. Deoxyinosine + Orthophosphate <=> Hypoxanthine + 2-Deoxy-D-ribose 1-phosphate (R02748, EC 2.4.2.1). Catalysed by purine-nucleoside phosphorylase: LC048_06050; purine-nucleoside phosphorylase: deoD.
* AMP <=> Adenine. AMP + Diphosphate <=> Adenine + 5-Phospho-alpha-D-ribose 1-diphosphate (R00190, EC 2.4.2.7). Catalysed by adenine phosphoribosyltransferase: LC048_04615.
* Inosine => Hypoxanthine. Inosine + H2O <=> Hypoxanthine + D-Ribose (R01770, EC 3.2.2.1). Catalysed by purine nucleosidase: LC048_07095, LC048_09675.
* Adenosine => Adenine. Adenosine + H2O <=> Adenine + D-Ribose (R01245, EC 3.2.2.1). Catalysed by purine nucleosidase: LC048_07095, LC048_09675.
* Adenosine <=> Adenine. Adenosine + Orthophosphate <=> Adenine + alpha-D-Ribose 1-phosphate (R01561, EC 2.4.2.1). Catalysed by purine-nucleoside phosphorylase: LC048_06050; purine-nucleoside phosphorylase: deoD; purine-nucleoside/S-methyl-5'-thioadenosine phosphorylase / adenosine deaminase: pgeF.
* Xanthine => Xanthosine 5'-phosphate. Xanthosine 5'-phosphate + Diphosphate <=> Xanthine + 5-Phospho-alpha-D-ribose 1-diphosphate (R02142, EC 2.4.2.22, 2.4.2.8). Catalysed by hypoxanthine phosphoribosyltransferase: hpt; xanthine phosphoribosyltransferase: LC048_11945.
* Xanthosine 5'-phosphate => Xanthosine. Xanthosine 5'-phosphate + H2O <=> Xanthosine + Orthophosphate (R02719, EC 3.1.3.5). Catalysed by 2',3'-cyclic-nucleotide 2'-phosphodiesterase / 3'-nucleotidase / 5'-nucleotidase: LC048_00340.
* Xanthosine => Xanthine. Xanthosine + H2O <=> Xanthine + D-Ribose (R02143, EC 3.2.2.1). Catalysed by purine nucleosidase: LC048_07095, LC048_09675.
* Xanthosine <=> Xanthine. Xanthosine + Orthophosphate <=> Xanthine + alpha-D-Ribose 1-phosphate (R02297, EC 2.4.2.1). Catalysed by purine-nucleoside phosphorylase: LC048_06050; purine-nucleoside phosphorylase: deoD.
* P1,P4-Bis(5'-adenosyl)tetraphosphate => ADP. P1,P4-Bis(5'-adenosyl)tetraphosphate + H2O <=> 2 ADP (R00125, EC 3.6.1.41). Catalysed by bis(5'-nucleosyl)-tetraphosphatase (symmetrical): yqeK (LC048_04900).
* Guanosine => Guanine. Guanosine + H2O <=> Guanine + D-Ribose (R01677, EC 3.2.2.1). Catalysed by purine nucleosidase: LC048_07095, LC048_09675.
* Guanine => GMP. GMP + Diphosphate <=> Guanine + 5-Phospho-alpha-D-ribose 1-diphosphate (R01229, EC 2.4.2.22, 2.4.2.8). Catalysed by hypoxanthine phosphoribosyltransferase: hpt; xanthine phosphoribosyltransferase: LC048_11945.
* dGTP => dGMP. dGTP + H2O <=> dGMP + Diphosphate (R01855, EC 3.6.1.-). Catalysed by XTP/dITP diphosphohydrolase: LC048_04180.
* dGMP <=> Deoxyguanosine. dGMP + H2O <=> Deoxyguanosine + Orthophosphate (R01968, EC 3.1.3.5). Catalysed by 2',3'-cyclic-nucleotide 2'-phosphodiesterase / 3'-nucleotidase / 5'-nucleotidase: LC048_00340.
* Deoxyguanosine <=> dGMP. ATP + Deoxyguanosine <=> ADP + dGMP (R01967, EC 2.7.1.113). Catalysed by deoxyguanosine kinase: LC048_22925.
* dGMP <=> dGDP. ATP + dGMP <=> ADP + dGDP (R02090, EC 2.7.4.8). Catalysed by guanylate kinase: gmk.
* N6-Succino-2-amino-2'-deoxyadenylate => dZMP. N6-Succino-2-amino-2'-deoxyadenylate <=> dZMP + Fumarate (R12851, EC 4.3.2.2). Catalysed by adenylosuccinate lyase: purB.
* dZMP => dZDP. dZMP + ATP <=> dZDP + ADP (R12852, EC 2.7.4.8). Catalysed by guanylate kinase: gmk.
* dZDP => dZTP. dZDP + ATP <=> dZTP + ADP (R12853, EC 2.7.4.6). Catalysed by nucleoside-diphosphate kinase: ndk.
* Deoxyguanosine <=> Guanine. Deoxyguanosine + Orthophosphate <=> Guanine + 2-Deoxy-D-ribose 1-phosphate (R01969, EC 2.4.2.1). Catalysed by purine-nucleoside phosphorylase: LC048_06050; purine-nucleoside phosphorylase: deoD.
* GTP => Guanosine 3'-diphosphate 5'-triphosphate. ATP + GTP <=> AMP + Guanosine 3'-diphosphate 5'-triphosphate (R00429, EC 2.7.6.5). Catalysed by GTP pyrophosphokinase: LC048_15000, LC048_20010.
* ITP => IDP. ITP + H2O <=> IDP + Orthophosphate (R00719, EC 3.6.1.73). Catalysed by inosine/xanthosine triphosphatase: LC048_03430.
* IDP <=> ITP. ATP + IDP <=> ADP + ITP (R00722, EC 2.7.4.6). Catalysed by nucleoside-diphosphate kinase: ndk.
* ITP => IMP. ITP + H2O <=> IMP + Diphosphate (R00720, EC 3.6.1.66). Catalysed by XTP/dITP diphosphohydrolase: LC048_04180.
* ADP-ribose => D-Ribose 5-phosphate. ADP-ribose + H2O <=> AMP + D-Ribose 5-phosphate (R01054, EC 3.6.1.13, 3.6.1.-). Catalysed by ADP-ribose diphosphatase: LC048_06015.
* alpha-D-Ribose 1-phosphate <=> D-Ribose 5-phosphate (R01057, EC 5.4.2.2, 5.4.2.7). Catalysed by phosphoglucomutase: LC048_16215; phosphopentomutase: deoB (LC048_06045), LC048_24530.
* XTP => Xanthosine 5'-phosphate. XTP + H2O <=> Xanthosine 5'-phosphate + Diphosphate (R02720, EC 3.6.1.66). Catalysed by XTP/dITP diphosphohydrolase: LC048_04180.
* dIDP <=> dITP. ATP + dIDP <=> ADP + dITP (R03530, EC 2.7.4.6). Catalysed by nucleoside-diphosphate kinase: ndk.
* dITP => 2'-Deoxyinosine 5'-phosphate. dITP + H2O <=> 2'-Deoxyinosine 5'-phosphate + Diphosphate (R03531, EC 3.6.1.66). Catalysed by XTP/dITP diphosphohydrolase: LC048_04180.
* 2',3'-Cyclic AMP => 3'-AMP. 2',3'-Cyclic AMP + H2O <=> 3'-AMP (R03537, EC 3.1.4.16). Catalysed by 2',3'-cyclic-nucleotide 2'-phosphodiesterase / 3'-nucleotidase / 5'-nucleotidase: LC048_00340; 2',3'-cyclic-nucleotide 2'-phosphodiesterase: LC048_12490.
* 3'-AMP => Adenosine. 3'-AMP + H2O <=> Adenosine + Orthophosphate (R01562, EC 3.1.3.6). Catalysed by 2',3'-cyclic-nucleotide 2'-phosphodiesterase / 3'-nucleotidase / 5'-nucleotidase: LC048_00340.
* 2',3'-Cyclic GMP => Guanosine 3'-phosphate. 2',3'-Cyclic GMP + H2O <=> Guanosine 3'-phosphate (R05135, EC 3.1.4.16). Catalysed by 2',3'-cyclic-nucleotide 2'-phosphodiesterase / 3'-nucleotidase / 5'-nucleotidase: LC048_00340; 2',3'-cyclic-nucleotide 2'-phosphodiesterase: LC048_12490.
* Guanosine 3'-phosphate => Guanosine. Guanosine 3'-phosphate + H2O <=> Guanosine + Orthophosphate (R02148, EC 3.1.3.6). Catalysed by 2',3'-cyclic-nucleotide 2'-phosphodiesterase / 3'-nucleotidase / 5'-nucleotidase: LC048_00340.

[Modules complete in this genome]
* Adenine ribonucleotide biosynthesis, IMP => ADP,ATP (M00049)
* Guanine ribonucleotide biosynthesis, IMP => GDP,GTP (M00050)
* Deoxyribonucleotide biosynthesis, ADP/GDP/CDP/UDP => dATP/dGTP/dCTP/dUTP (M00053)
* PRPP biosynthesis, ribose-5P => PRPP (M00005)
